2834113.3 (emmamglass/ProbioticsAndWomensHealth): Steroid hormone biosynthesis
Organism: Alistipes montrealensis
3 reactions and 3 genes.
The model file names no subsystems; reactions are grouped by the subsystem or pathway that their identifiers have in BiGG, VMH, KEGG or MetaCyc, so a group may be only a fragment of its pathway.
Identifiers like ash:AL1_03180 are KEGG genes, often of other species, which seem to stand in for this genome's matching genes.

1. 5alpha-pregnane-3,20-dione:NADP+ 5-oxidoreductase (rxn01583_c), EC 1.3.1.22, 1.3.1.30
   5alpha-Pregnane-3,20-dione + NADP <-> NADPH + Progesterone + H+  (cytosol)
   Genes: ash:AL1_03180

2. 5alpha-Dihydrodeoxycorticosterone:NADP+ 5-oxidoreductase (rxn14322_c), EC 1.3.1.30
   DOC + NADPH + H+ <-> Allopregnane-21-ol-3,20-dione + NADP  (cytosol)
   Genes: ash:AL1_03180

3. Estrone 3-sulfate sulfohydrolase (rxn02798_c), EC 3.1.6.1, 3.1.6.2
   Estrone 3-sulfate + H2O -> Estrone + Sulfate + H+  (cytosol)
   Genes: bip:Bint_1411 or brx:BH708_10430

Genes: ash:AL1_03180, bip:Bint_1411, brx:BH708_10430